Organism: Candidatus Nitrosopumilus koreensis AR1, genome GCF_000299365.1 (Nitrososphaerota); 2 of 9 orthologous groups of one pathway present.

- FolE, GTP cyclohydrolase I (COG0302; EC 3.5.4.16): NKOR_RS09705 (WP_014964173.1, 185 aa)
  GTP + H2O = 7,8-dihydroneopterin 3'-triphosphate + formate + H(+)
- FolP, Dihydropteroate synthase (COG0294; EC 2.5.1.15): NKOR_RS08495 (WP_014963944.1, 283 aa)
  (7,8-dihydropterin-6-yl)methyl diphosphate + 4-aminobenzoate = 7,8-dihydropteroate + diphosphate
Not found in this genome: FolE2 (COG1469), NIF3 (COG0327), PhoA (COG1785), FolB (COG1539), FolK (COG0801), FolC (COG0285), FolA (COG0262)

Pathway or system: Folate biosynthesis.
